One subsystem of Cricetulus griseus_GCF_000223135.1.seed (wupeng1998/PEAR), a genome-scale metabolic model of Cricetulus griseus: 56 reactions and 85 genes.
The model file names no subsystems; reactions are grouped by the subsystem or pathway that their identifiers have in BiGG, VMH, KEGG or MetaCyc, so a group may be only a fragment of its pathway.

- ATP + 2'-Deoxy-5-hydroxymethylcytidine-5'-diphosphate -> ADP + 2'-Deoxy-5-hydroxymethylcytidine-5'-triphosphate in the cytosol. ATP:2'-deoxy-5-hydroxymethylcytidine-5'-diphosphate phosphotransferase (EC 2.7.4.6), encoded by XP_003501422.1 or XP_003501424.1 or XP_007642979.1 or XP_027291676.1 or XP_007640211.1 or XP_003501539.1 or XP_007642978.1 or XP_016830566.1 or XP_035311178.1 or XP_007642977.1 or XP_007642976.1 or XP_003501559.1 or XP_003504293.1.
- H2O + dCMP -> Phosphate + Deoxycytidine in the cytosol. 2'-Deoxycytidine 5'-monophosphate phosphohydrolase (EC 3.1.3.-, 3.1.3.5), encoded by XP_007641857.1 or XP_007641859.1 or XP_007641862.1 or XP_003495677.1 or XP_035311686.1 or XP_035312166.1 or XP_003503095.1 or XP_003505097.1 or XP_007641860.1 or XP_007641861.1 or XP_007641858.1 or XP_035312167.1.
- H2O + H+ + Deoxycytidine -> NH3 + Deoxyuridine in the cytosol. Deoxycytidine aminohydrolase (EC 3.5.4.14, 3.5.4.5), encoded by XP_003500899.1.
- Phosphate + Deoxyuridine <-> Uracil + deoxyribose-1-phosphate in the cytosol. deoxyuridine:orthophosphate 2-deoxy-D-ribosyltransferase (EC 2.4.2.1, 2.4.2.23, 2.4.2.3), encoded by XP_035316429.1 or XP_007642194.1 or XP_035292426.1 or XP_035292427.1 or XP_003509263.1 or XP_035312407.1 or XP_007650530.1 or XP_007650529.1 or XP_035292425.1 or XP_035292428.1 or XP_016835838.1 or XP_016835839.1.
- Uracil + PRPP -> PPi + H+ + UMP in the cytosol. UMP:diphosphate phospho-alpha-D-ribosyltransferase (EC 2.4.2.9), encoded by XP_003507034.1 or XP_027295546.1.
- dATP + Uridine <-> H+ + UMP + dADP in the cytosol. dATP:uridine 5'-phosphotransferase (EC 2.7.1.48), encoded by XP_027292901.1 or XP_003503191.1 or XP_035313710.1 or XP_035312226.1 or XP_035312229.1 or XP_027292898.1 or XP_016831464.1 or XP_035292694.1 or XP_035312228.1 or XP_027292903.1 or XP_035312225.1 or XP_035292693.1 or XP_035312223.1 or XP_035312227.1.
- H2O + UMP -> Phosphate + Uridine in the cytosol. Uridine 5'-monophosphate phosphohydrolase (EC 3.1.3.5), encoded by XP_007641857.1 or XP_007641859.1 or XP_007641862.1 or XP_003495677.1 or XP_035311686.1 or XP_035312166.1 or XP_003503095.1 or XP_003505097.1 or XP_007641860.1 or XP_007641861.1 or XP_007641858.1 or XP_035312167.1.
- Uridine + TTP -> H+ + UMP + dTDP in the cytosol. dTTP:uridine 5'-phosphotransferase (EC 2.7.1.48), encoded by XP_027292901.1 or XP_003503191.1 or XP_035313710.1 or XP_035312226.1 or XP_035312229.1 or XP_027292898.1 or XP_016831464.1 or XP_035292694.1 or XP_035312228.1 or XP_027292903.1 or XP_035312225.1 or XP_035292693.1 or XP_035312223.1 or XP_035312227.1.
- dGTP + Uridine <-> H+ + UMP + dGDP in the cytosol. dGTP:uridine 5'-phosphotransferase (EC 2.7.1.48), encoded by XP_027292901.1 or XP_003503191.1 or XP_035313710.1 or XP_035312226.1 or XP_035312229.1 or XP_027292898.1 or XP_016831464.1 or XP_035292694.1 or XP_035312228.1 or XP_027292903.1 or XP_035312225.1 or XP_035292693.1 or XP_035312223.1 or XP_035312227.1.
- Uridine + dCTP <-> H+ + UMP + dCDP in the cytosol. dCTP:uridine 5'-phosphotransferase (EC 2.7.1.48), encoded by XP_027292901.1 or XP_003503191.1 or XP_035313710.1 or XP_035312226.1 or XP_035312229.1 or XP_027292898.1 or XP_016831464.1 or XP_035292694.1 or XP_035312228.1 or XP_027292903.1 or XP_035312225.1 or XP_035292693.1 or XP_035312223.1 or XP_035312227.1.
- Uridine + dUTP <-> H+ + UMP + dUDP in the cytosol. dUTP:uridine 5'-phosphotransferase (EC 2.7.1.48), encoded by XP_027292901.1 or XP_003503191.1 or XP_035313710.1 or XP_035312226.1 or XP_035312229.1 or XP_027292898.1 or XP_016831464.1 or XP_035292694.1 or XP_035312228.1 or XP_027292903.1 or XP_035312225.1 or XP_035292693.1 or XP_035312223.1 or XP_035312227.1.
- ITP + Uridine <-> H+ + IDP + UMP in the cytosol. ITP:uridine 5'-phosphotransferase (EC 2.7.1.48), encoded by XP_027292901.1 or XP_003503191.1 or XP_035313710.1 or XP_035312226.1 or XP_035312229.1 or XP_027292898.1 or XP_016831464.1 or XP_035292694.1 or XP_035312228.1 or XP_027292903.1 or XP_035312225.1 or XP_035292693.1 or XP_035312223.1 or XP_035312227.1.
- ITP + Cytidine <-> CMP + H+ + IDP in the cytosol. ITP:cytidine 5'-phosphotransferase (EC 2.7.1.48), encoded by XP_027292901.1 or XP_003503191.1 or XP_035313710.1 or XP_035312226.1 or XP_035312229.1 or XP_027292898.1 or XP_016831464.1 or XP_035292694.1 or XP_035312228.1 or XP_027292903.1 or XP_035312225.1 or XP_035292693.1 or XP_035312223.1 or XP_035312227.1.
- ATP + H+ + UMP -> ADP + UDP in the cytosol. ATP:UMP phosphotransferase (EC 2.7.4.14, 2.7.4.22, 2.7.4.4), no gene assigned.
- dUTP + Cytidine <-> CMP + H+ + dUDP in the cytosol. dUTP:cytidine 5'-phosphotransferase (EC 2.7.1.48), encoded by XP_027292901.1 or XP_003503191.1 or XP_035313710.1 or XP_035312226.1 or XP_035312229.1 or XP_027292898.1 or XP_016831464.1 or XP_035292694.1 or XP_035312228.1 or XP_027292903.1 or XP_035312225.1 or XP_035292693.1 or XP_035312223.1 or XP_035312227.1.
- ATP + dUDP <-> ADP + dUTP in the cytosol. ATP:dUDP phosphotransferase (EC 2.7.4.6), encoded by XP_003501422.1 or XP_003501424.1 or XP_007642979.1 or XP_027291676.1 or XP_007640211.1 or XP_003501539.1 or XP_007642978.1 or XP_016830566.1 or XP_035311178.1 or XP_007642977.1 or XP_007642976.1 or XP_003501559.1 or XP_003504293.1.
- H2O + dUTP -> PPi + 2 H+ + dUMP in the cytosol. dUTP nucleotidohydrolase (EC 3.6.1.19, 3.6.1.23), encoded by XP_003506293.2 or XP_035311236.1 or XP_016832954.1.
- H2O + dUMP -> Phosphate + Deoxyuridine in the cytosol. 2'-Deoxyuridine 5'-monophosphate phosphohydrolase (EC 3.1.3.5), encoded by XP_007641857.1 or XP_007641859.1 or XP_007641862.1 or XP_003495677.1 or XP_035311686.1 or XP_035312166.1 or XP_003503095.1 or XP_003505097.1 or XP_007641860.1 or XP_007641861.1 or XP_007641858.1 or XP_035312167.1.
- 5-10-Methylenetetrahydrofolate + dUMP -> dTMP + Dihydrofolate in the cytosol. 5,10-Methylenetetrahydrofolate:dUMP C-methyltransferase (EC 2.1.1.45), encoded by XP_003513691.1.
- H2O + dTMP -> Phosphate + Thymidine in the cytosol. Thymidylate 5'-phosphohydrolase (EC 3.1.3.35, 3.1.3.5), encoded by XP_007641857.1 or XP_007641859.1 or XP_007641862.1 or XP_003495677.1 or XP_035311686.1 or XP_035312166.1 or XP_003503095.1 or XP_003505097.1 or XP_007641860.1 or XP_007641861.1 or XP_007641858.1 or XP_035312167.1.
- Phosphate + Thymidine <-> Thymine + deoxyribose-1-phosphate in the cytosol. thymidine:phosphate deoxy-alpha-D-ribosyltransferase (EC 2.4.2.2, 2.4.2.4), encoded by XP_035316429.1.
- ATP + H+ + dTMP -> ADP + dTDP in the cytosol. ATP:dTMP phosphotransferase (EC 2.7.4.12, 2.7.4.13, 2.7.4.9), no gene assigned.
- ATP + dTDP <-> ADP + TTP in the cytosol. ATP:dTDP phosphotransferase (EC 2.7.4.6), encoded by XP_003501422.1 or XP_003501424.1 or XP_007642979.1 or XP_027291676.1 or XP_007640211.1 or XP_003501539.1 or XP_007642978.1 or XP_016830566.1 or XP_035311178.1 or XP_007642977.1 or XP_007642976.1 or XP_003501559.1 or XP_003504293.1.
- TTP + Cytidine -> CMP + H+ + dTDP in the cytosol. dTTP:cytidine 5'-phosphotransferase (EC 2.7.1.48), encoded by XP_027292901.1 or XP_003503191.1 or XP_035313710.1 or XP_035312226.1 or XP_035312229.1 or XP_027292898.1 or XP_016831464.1 or XP_035292694.1 or XP_035312228.1 or XP_027292903.1 or XP_035312225.1 or XP_035292693.1 or XP_035312223.1 or XP_035312227.1.
- ATP + dCDP <-> ADP + dCTP in the cytosol. ATP:dCDP phosphotransferase (EC 2.7.4.6), encoded by XP_003501422.1 or XP_003501424.1 or XP_007642979.1 or XP_027291676.1 or XP_007640211.1 or XP_003501539.1 or XP_007642978.1 or XP_016830566.1 or XP_035311178.1 or XP_007642977.1 or XP_007642976.1 or XP_003501559.1 or XP_003504293.1.
- dCTP + Cytidine <-> CMP + H+ + dCDP in the cytosol. dCTP:cytidine 5'-phosphotransferase (EC 2.7.1.48), encoded by XP_027292901.1 or XP_003503191.1 or XP_035313710.1 or XP_035312226.1 or XP_035312229.1 or XP_027292898.1 or XP_016831464.1 or XP_035292694.1 or XP_035312228.1 or XP_027292903.1 or XP_035312225.1 or XP_035292693.1 or XP_035312223.1 or XP_035312227.1.
- dGTP + Cytidine <-> CMP + H+ + dGDP in the cytosol. dGTP:cytidine 5'-phosphotransferase (EC 2.7.1.48), encoded by XP_027292901.1 or XP_003503191.1 or XP_035313710.1 or XP_035312226.1 or XP_035312229.1 or XP_027292898.1 or XP_016831464.1 or XP_035292694.1 or XP_035312228.1 or XP_027292903.1 or XP_035312225.1 or XP_035292693.1 or XP_035312223.1 or XP_035312227.1.
- UTP + Uridine -> UDP + H+ + UMP in the cytosol. UTP:uridine 5'-phosphotransferase (EC 2.7.1.48), encoded by XP_027292901.1 or XP_003503191.1 or XP_035313710.1 or XP_035312226.1 or XP_035312229.1 or XP_027292898.1 or XP_016831464.1 or XP_035292694.1 or XP_035312228.1 or XP_027292903.1 or XP_035312225.1 or XP_035292693.1 or XP_035312223.1 or XP_035312227.1.
- Phosphate + Uridine <-> Uracil + Ribose 1-phosphate in the cytosol. Uridine:phosphate alpha-D-ribosyltransferase (EC 2.4.2.2, 2.4.2.3), encoded by XP_035316429.1.
- Phosphate + Cytidine <-> Cytosine + Ribose 1-phosphate in the cytosol. Cytidine:orthophosphate alpha-D-ribosyltransferase (EC 2.4.2.2), encoded by XP_035316429.1.
- GTP + Uridine -> GDP + H+ + UMP in the cytosol. GTP:uridine 5'-phosphotransferase (EC 2.7.1.48), encoded by XP_027292901.1 or XP_003503191.1 or XP_035313710.1 or XP_035312226.1 or XP_035312229.1 or XP_027292898.1 or XP_016831464.1 or XP_035292694.1 or XP_035312228.1 or XP_027292903.1 or XP_035312225.1 or XP_035292693.1 or XP_035312223.1 or XP_035312227.1.
- ATP + Uridine -> ADP + H+ + UMP in the cytosol. ATP:uridine 5'-phosphotransferase (EC 2.7.1.48), encoded by XP_027292901.1 or XP_003503191.1 or XP_035313710.1 or XP_035312226.1 or XP_035312229.1 or XP_027292898.1 or XP_016831464.1 or XP_035292694.1 or XP_035312228.1 or XP_027292903.1 or XP_035312225.1 or XP_035292693.1 or XP_035312223.1 or XP_035312227.1.
- dATP + Cytidine <-> CMP + H+ + dADP in the cytosol. dATP:cytidine 5'-phosphotransferase (EC 2.7.1.48), encoded by XP_027292901.1 or XP_003503191.1 or XP_035313710.1 or XP_035312226.1 or XP_035312229.1 or XP_027292898.1 or XP_016831464.1 or XP_035292694.1 or XP_035312228.1 or XP_027292903.1 or XP_035312225.1 or XP_035292693.1 or XP_035312223.1 or XP_035312227.1.
- H2O + H+ + dCMP -> NH3 + dUMP in the cytosol. dCMP aminohydrolase (EC 3.5.4.12), encoded by XP_003495514.1.
- H2O + CMP -> Phosphate + Cytidine in the cytosol. Cytidine-5'-monophosphate phosphohydrolase (EC 3.1.3.5, 3.1.3.91), encoded by XP_007641857.1 or XP_007641859.1 or XP_007641862.1 or XP_003495677.1 or XP_035311686.1 or XP_035312166.1 or XP_003503095.1 or XP_003505097.1 or XP_007641860.1 or XP_007641861.1 or XP_007641858.1 or XP_035312167.1.
- GTP + Cytidine -> GDP + CMP + H+ in the cytosol. GTP:cytidine 5'-phosphotransferase (EC 2.7.1.-, 2.7.1.48), encoded by XP_027292901.1 or XP_003503191.1 or XP_035313710.1 or XP_035312226.1 or XP_035312229.1 or XP_027292898.1 or XP_016831464.1 or XP_035292694.1 or XP_035312228.1 or XP_027292903.1 or XP_035312225.1 or XP_035292693.1 or XP_035312223.1 or XP_035312227.1.
- ATP + Cytidine -> ADP + CMP + H+ in the cytosol. ATP:cytidine 5'-phosphotransferase (EC 2.7.1.-, 2.7.1.213, 2.7.1.48), encoded by XP_027292901.1 or XP_003503191.1 or XP_035313710.1 or XP_035312226.1 or XP_035312229.1 or XP_027292898.1 or XP_016831464.1 or XP_035292694.1 or XP_035312228.1 or XP_027292903.1 or XP_035312225.1 or XP_035292693.1 or XP_035312223.1 or XP_035312227.1.
- UTP + Cytidine -> UDP + CMP + H+ in the cytosol. UTP:cytidine 5'-phosphotransferase (EC 2.7.1.48), encoded by XP_027292901.1 or XP_003503191.1 or XP_035313710.1 or XP_035312226.1 or XP_035312229.1 or XP_027292898.1 or XP_016831464.1 or XP_035292694.1 or XP_035312228.1 or XP_027292903.1 or XP_035312225.1 or XP_035292693.1 or XP_035312223.1 or XP_035312227.1.
- H2O + H+ + Cytidine -> NH3 + Uridine in the cytosol. Cytidine aminohydrolase (EC 3.5.4.5), encoded by XP_003500899.1.
- H2O + 2 ATP + L-Glutamine + H2CO3 -> 2 ADP + Phosphate + L-Glutamate + 2 H+ + Carbamoylphosphate in the cytosol. hydrogen-carbonate:L-glutamine amido-ligase (ADP-forming, carbamate-phosphorylating) (EC 6.3.5.5), encoded by XP_003497094.1 or XP_027287619.1 or XP_007653441.1.
- L-Aspartate + Carbamoylphosphate -> Phosphate + H+ + N-Carbamoyl-L-aspartate in the cytosol. Carbamoyl-phosphate:L-aspartate carbamoyltransferase (EC 2.1.3.2), no gene assigned.
- N-Carbamoyl-L-aspartate + H+ -> H2O + S-Dihydroorotate in the cytosol. (S)-Dihydroorotate amidohydrolase (EC 3.5.2.3), no gene assigned.
- NAD + S-Dihydroorotate <-> NADH + H+ + Orotate in the cytosol. (S)-dihydroorotate:NAD+ oxidoreductase (EC 1.3.1.14, 1.3.3.2), encoded by XP_007652790.2.
- PRPP + Orotate -> PPi + H+ + Orotidylic acid in the cytosol. Orotidine-5'-phosphate:diphosphate phospho-alpha-D-ribosyl-transferase (EC 2.4.2.10), no gene assigned.
- H+ + Orotidylic acid -> CO2 + UMP in the cytosol. orotidine-5'-phosphate carboxy-lyase (UMP-forming) (EC 4.1.1.23), encoded by XP_035310314.1 or XP_027290921.1 or XP_035310326.1 or XP_035310322.1 or XP_027290919.1 or XP_035310325.1 or XP_003495459.1 or XP_035310304.1.
- H2O + Hydrouracil -> H+ + 3-Ureidopropanoate in the cytosol. 5,6-Dihydrouracil amidohydrolase (EC 3.5.2.2), encoded by XP_007643890.1 or XP_035314909.1 or XP_035294379.1 or XP_027239919.1 or XP_035315611.1 or XP_003513845.1 or XP_003505210.1.
- H2O + Dihydrothymine -> H+ + 3-Ureidoisobutyrate in the cytosol. 5,6-Dihydrothymine amidohydrolase (EC 3.5.2.2), encoded by XP_007643890.1 or XP_035314909.1 or XP_035294379.1 or XP_027239919.1 or XP_035315611.1 or XP_003513845.1 or XP_003505210.1.
- ATP + UDP <-> ADP + UTP in the cytosol. ATP:UDP phosphotransferase (EC 2.7.4.6), encoded by XP_003501422.1 or XP_003501424.1 or XP_007642979.1 or XP_027291676.1 or XP_007640211.1 or XP_003501539.1 or XP_007642978.1 or XP_016830566.1 or XP_035311178.1 or XP_007642977.1 or XP_007642976.1 or XP_003501559.1 or XP_003504293.1.
- H2O + ATP + L-Glutamine + UTP -> ADP + Phosphate + L-Glutamate + CTP + 2 H+ in the cytosol. UTP:L-glutamine amido-ligase (ADP-forming) (EC 6.3.4.2), encoded by XP_003507977.3 or XP_027297148.2 or XP_007640660.1 or XP_016834575.3.
- ATP + CDP <-> ADP + CTP in the cytosol. ATP:CDP phosphotransferase (EC 2.7.4.6), encoded by XP_003501422.1 or XP_003501424.1 or XP_007642979.1 or XP_027291676.1 or XP_007640211.1 or XP_003501539.1 or XP_007642978.1 or XP_016830566.1 or XP_035311178.1 or XP_007642977.1 or XP_007642976.1 or XP_003501559.1 or XP_003504293.1.
- ATP + NH3 + UTP -> ADP + Phosphate + CTP + 2 H+ in the cytosol. UTP:ammonia ligase(ADP-forming) (EC 6.3.4.2), encoded by XP_003507977.3 or XP_027297148.2 or XP_007640660.1 or XP_016834575.3.
- ATP + CMP + H+ -> ADP + CDP in the cytosol. ATP:CMP phosphotransferase (EC 2.7.4.14, 2.7.4.25), no gene assigned.
- CDP + trdrd -> H2O + dCDP + trdox in the cytosol. 2'-Deoxycytidine diphosphate:oxidized-thioredoxin 2'-oxidoreductase (EC 1.17.4.1), encoded by XP_003509524.1 or XP_035312967.1 or XP_003509757.1.
- NADPH + H+ + trdox -> NADP + trdrd in the cytosol. NADPH:oxidized-thioredoxin oxidoreductase (EC 1.6.4.5, 1.8.1.9), no gene assigned.
- UDP + trdrd -> H2O + dUDP + trdox in the cytosol. 2'-Deoxyuridine 5'-diphosphate:oxidized-thioredoxin 2'-oxidoreductase (EC 1.17.4.1), encoded by XP_003509524.1 or XP_035312967.1 or XP_003509757.1.
- H2O + CMP -> ribose-5-phosphate + Cytosine in the cytosol. Cytidine-5'-monophosphate phosphoribohydrolase (EC 3.2.2.10), no gene assigned.

Subsystem: Pyrimidine metabolism